EMBL GEMs Bibersteinia trehalosi USDA ARS USMARC 192: Cell Envelope Biosynthesis
Organism: Bibersteinia trehalosi USDA ARS USMARC 192
120 reactions and 44 genes.
The model file names no subsystems; reactions are grouped by the subsystem or pathway that their identifiers have in BiGG, VMH, KEGG or MetaCyc, so a group may be only a fragment of its pathway.

1. 3-oxoacyl-[acyl-carrier-protein] reductase (n-C4:0) (3OAR40), EC 1.1.1.100
   Acetoacetyl-ACP + H+ + NADPH <-> (3R)-3-Hydroxyacyl-[acyl-carrier protein] + NADP+  (cytosol)
   Genes: WP_015431529.1 or WP_015431810.1

2. 3-hydroxyacyl-[acyl-carrier-protein] dehydratase (n-C4:0) (3HAD40), EC 4.2.1.58
   (3R)-3-Hydroxyacyl-[acyl-carrier protein] -> But-2-enoyl-[acyl-carrier protein] + H2O  (cytosol)
   Genes: WP_015431653.1 or WP_015432870.1

3. Enoyl-[acyl-carrier-protein] reductase (NADH) (n-C4:0) (EAR40x), EC 2.3.1.-
   But-2-enoyl-[acyl-carrier protein] + H+ + NADH -> Butyryl-ACP (n-C4:0ACP) + NAD+  (cytosol)
   Genes: WP_015432505.1 or WP_025267502.1

4. 3-oxoacyl-[acyl-carrier-protein] synthase (n-C6:0) (3OAS60), EC 2.3.1.86
   Butyryl-ACP (n-C4:0ACP) + H+ + Malonyl-[acyl-carrier protein] -> 3-Oxohexanoyl-[acyl-carrier protein] + Acyl carrier protein + CO2  (cytosol)
   Genes: WP_015433333.1 or WP_015433600.1 or WP_015433602.1

5. 3-oxoacyl-[acyl-carrier-protein] reductase (n-C6:0) (3OAR60), EC 2.3.1.86
   3-Oxohexanoyl-[acyl-carrier protein] + H+ + NADPH <-> (R)-3-Hydroxyhexanoyl-[acyl-carrier protein] + NADP+  (cytosol)
   Genes: WP_015431529.1 or WP_015431810.1

6. 3-hydroxyacyl-[acyl-carrier-protein] dehydratase (n-C6:0) (3HAD60), EC 4.2.1.59
   (R)-3-Hydroxyhexanoyl-[acyl-carrier protein] -> H2O + Trans-Hex-2-enoyl-[acyl-carrier protein]  (cytosol)
   Genes: WP_015431653.1 or WP_015432870.1

7. Enoyl-[acyl-carrier-protein] reductase (NADH) (n-C6:0) (EAR60x), EC 2.3.1.-
   H+ + NADH + Trans-Hex-2-enoyl-[acyl-carrier protein] -> Hexanoyl-ACP (n-C6:0ACP) + NAD+  (cytosol)
   Genes: WP_015432505.1 or WP_025267502.1

8. 3-oxoacyl-[acyl-carrier-protein] synthase (n-C8:0) (3OAS80), EC 2.3.1.86
   H+ + Hexanoyl-ACP (n-C6:0ACP) + Malonyl-[acyl-carrier protein] -> 3-Oxooctanoyl-[acyl-carrier protein] + Acyl carrier protein + CO2  (cytosol)
   Genes: WP_015433333.1 or WP_015433600.1 or WP_015433602.1

9. 3-oxoacyl-[acyl-carrier-protein] reductase (n-C8:0) (3OAR80), EC 2.3.1.86
   3-Oxooctanoyl-[acyl-carrier protein] + H+ + NADPH <-> (R)-3-Hydroxyoctanoyl-[acyl-carrier protein] + NADP+  (cytosol)
   Genes: WP_015431529.1 or WP_015431810.1

10. 3-hydroxyacyl-[acyl-carrier-protein] dehydratase (n-C8:0) (3HAD80), EC 4.2.1.59
   (R)-3-Hydroxyoctanoyl-[acyl-carrier protein] -> H2O + Trans-Oct-2-enoyl-[acyl-carrier protein]  (cytosol)
   Genes: WP_015431653.1 or WP_015432870.1

11. Enoyl-[acyl-carrier-protein] reductase (NADH) (n-C8:0) (EAR80x), EC 2.3.1.-
   H+ + NADH + Trans-Oct-2-enoyl-[acyl-carrier protein] -> NAD+ + Octanoyl-ACP (n-C8:0ACP)  (cytosol)
   Genes: WP_015432505.1 or WP_025267502.1

12. 3-oxoacyl-[acyl-carrier-protein] synthase (n-C10:0) (3OAS100), EC 2.3.1.86
   H+ + Malonyl-[acyl-carrier protein] + Octanoyl-ACP (n-C8:0ACP) -> 3-Oxodecanoyl-[acyl-carrier protein] + Acyl carrier protein + CO2  (cytosol)
   Genes: WP_015433333.1 or WP_015433600.1 or WP_015433602.1

13. 3-oxoacyl-[acyl-carrier-protein] reductase (n-C10:0) (3OAR100), EC 2.3.1.86
   3-Oxodecanoyl-[acyl-carrier protein] + H+ + NADPH <-> (R)-3-Hydroxydecanoyl-[acyl-carrier protein] + NADP+  (cytosol)
   Genes: WP_015431529.1 or WP_015431810.1

14. 3-hydroxyacyl-[acyl-carrier-protein] dehydratase (n-C10:0) (3HAD100), EC 4.2.1.59
   (R)-3-Hydroxydecanoyl-[acyl-carrier protein] -> H2O + Trans-Dec-2-enoyl-[acyl-carrier protein]  (cytosol)
   Genes: WP_015431653.1 or WP_015432870.1

15. Enoyl-[acyl-carrier-protein] reductase (NADH) (n-C10:0) (EAR100x), EC 2.3.1.-
   H+ + NADH + Trans-Dec-2-enoyl-[acyl-carrier protein] -> Decanoyl-ACP (n-C10:0ACP) + NAD+  (cytosol)
   Genes: WP_015432505.1 or WP_025267502.1

16. 3-oxoacyl-[acyl-carrier-protein] synthase (n-C12:0) (3OAS120), EC 2.3.1.86
   Decanoyl-ACP (n-C10:0ACP) + H+ + Malonyl-[acyl-carrier protein] -> 3-Oxododecanoyl-[acyl-carrier protein] + Acyl carrier protein + CO2  (cytosol)
   Genes: WP_015433333.1 or WP_015433600.1 or WP_015433602.1

17. 3-oxoacyl-[acyl-carrier-protein] reductase (n-C12:0) (3OAR120), EC 2.3.1.86
   3-Oxododecanoyl-[acyl-carrier protein] + H+ + NADPH <-> (R)-3-Hydroxydodecanoyl-[acyl-carrier protein] + NADP+  (cytosol)
   Genes: WP_015431529.1 or WP_015431810.1

18. 3-hydroxyacyl-[acyl-carrier-protein] dehydratase (n-C12:0) (3HAD120), EC 4.2.1.59
   (R)-3-Hydroxydodecanoyl-[acyl-carrier protein] -> H2O + Trans-Dodec-2-enoyl-[acyl-carrier protein]  (cytosol)
   Genes: WP_015431653.1 or WP_015432870.1

19. Enoyl-[acyl-carrier-protein] reductase (NADH) (n-C12:0) (EAR120x), EC 2.3.1.-
   H+ + NADH + Trans-Dodec-2-enoyl-[acyl-carrier protein] -> Dodecanoyl-ACP (n-C12:0ACP) + NAD+  (cytosol)
   Genes: WP_015432505.1 or WP_025267502.1

20. 3-oxoacyl-[acyl-carrier-protein] synthase (n-C14:0) (3OAS140), EC 2.3.1.86
   Dodecanoyl-ACP (n-C12:0ACP) + H+ + Malonyl-[acyl-carrier protein] -> 3-Oxotetradecanoyl-[acyl-carrier protein] + Acyl carrier protein + CO2  (cytosol)
   Genes: WP_015433333.1 or WP_015433600.1 or WP_015433602.1

21. 3-oxoacyl-[acyl-carrier-protein] reductase (n-C14:0) (3OAR140), EC 2.3.1.86
   3-Oxotetradecanoyl-[acyl-carrier protein] + H+ + NADPH <-> (R)-3-Hydroxytetradecanoyl-[acyl-carrier protein] + NADP+  (cytosol)
   Genes: WP_015431529.1 or WP_015431810.1

22. 3-hydroxyacyl-[acyl-carrier-protein] dehydratase (n-C14:0) (3HAD140), EC 4.2.1.59
   (R)-3-Hydroxytetradecanoyl-[acyl-carrier protein] -> H2O + Trans-Tetradec-2-enoyl-[acyl-carrier protein]  (cytosol)
   Genes: WP_015431653.1 or WP_015432870.1

23. Enoyl-[acyl-carrier-protein] reductase (NADH) (n-C14:0) (EAR140x), EC 2.3.1.-
   H+ + NADH + Trans-Tetradec-2-enoyl-[acyl-carrier protein] -> Myristoyl-ACP (n-C14:0ACP) + NAD+  (cytosol)
   Genes: WP_015432505.1 or WP_025267502.1

24. 3-oxoacyl-[acyl-carrier-protein] synthase (n-C16:0) (3OAS160), EC 2.3.1.86
   H+ + Malonyl-[acyl-carrier protein] + Myristoyl-ACP (n-C14:0ACP) -> 3-Oxohexadecanoyl-[acyl-carrier protein] + Acyl carrier protein + CO2  (cytosol)
   Genes: WP_015433333.1 or WP_015433600.1 or WP_015433602.1

25. 3-oxoacyl-[acyl-carrier-protein] reductase (n-C16:0) (3OAR160), EC 2.3.1.86
   3-Oxohexadecanoyl-[acyl-carrier protein] + H+ + NADPH <-> R-3-hydroxypalmitoyl-[acyl-carrier protein] + NADP+  (cytosol)
   Genes: WP_015431529.1 or WP_015431810.1

26. 3-hydroxyacyl-[acyl-carrier-protein] dehydratase (n-C16:0) (3HAD160), EC 4.2.1.59
   R-3-hydroxypalmitoyl-[acyl-carrier protein] -> H2O + Trans-Hexadec-2-enoyl-[acyl-carrier protein]  (cytosol)
   Genes: WP_015431653.1 or WP_015432870.1

27. Enoyl-[acyl-carrier-protein] reductase (NADH) (n-C16:0) (EAR160x), EC 1.3.1.9
   H+ + NADH + Trans-Hexadec-2-enoyl-[acyl-carrier protein] -> NAD+ + Palmitoyl-ACP (n-C16:0ACP)  (cytosol)
   Genes: WP_015432505.1 or WP_025267502.1

28. 3-oxoacyl-[acyl-carrier-protein] synthase (n-C18:0) (3OAS180), EC 2.3.1.41
   H+ + Malonyl-[acyl-carrier protein] + Palmitoyl-ACP (n-C16:0ACP) -> 3-Oxooctadecanoyl-[acyl-carrier protein] + Acyl carrier protein + CO2  (cytosol)
   Genes: WP_015433333.1 or WP_015433600.1 or WP_015433602.1

29. 3-oxoacyl-[acyl-carrier-protein] reductase (n-C18:0) (3OAR180), EC 1.1.1.100
   3-Oxooctadecanoyl-[acyl-carrier protein] + H+ + NADPH <-> (R)-3-Hydroxyoctadecanoyl-[acyl-carrier protein] + NADP+  (cytosol)
   Genes: WP_015431529.1 or WP_015431810.1

30. 3-hydroxyacyl-[acyl-carrier-protein] dehydratase (n-C18:0) (3HAD180), EC 4.2.1.61
   (R)-3-Hydroxyoctadecanoyl-[acyl-carrier protein] -> H2O + Trans-octadec-2-enoyl-[acyl-carrier protein]  (cytosol)
   Genes: WP_015431653.1 or WP_015432870.1

31. Enoyl-[acyl-carrier-protein] reductase (NADH) (n-C18:0) (EAR180x), EC 1.3.1.9
   H+ + NADH + Trans-octadec-2-enoyl-[acyl-carrier protein] -> NAD+ + Octadecanoyl-ACP (n-C18:0ACP)  (cytosol)
   Genes: WP_015432505.1 or WP_025267502.1

32. Enoyl-[acyl-carrier-protein] reductase (NADPH) (n-C18:0) (EAR180y), EC 1.3.1.10
   H+ + NADPH + Trans-octadec-2-enoyl-[acyl-carrier protein] -> NADP+ + Octadecanoyl-ACP (n-C18:0ACP)  (cytosol)
   Genes: WP_015432505.1

33. Acyl-[acyl-carrier-protein] synthetase (n-C14:0) (AACPS1), EC 6.2.1.20
   Acyl carrier protein + ATP + Tetradecanoate (n-C14:0) -> AMP + Myristoyl-ACP (n-C14:0ACP) + Diphosphate  (cytosol)
   Genes: WP_015431569.1

34. Acyl-[acyl-carrier-protein] synthetase  (n-C14:1) (AACPS2), EC 6.2.1.20
   Acyl carrier protein + ATP + Tetradecenoate (n-C14:1) -> AMP + Diphosphate + Cis-tetradec-7-enoyl-[acyl-carrier protein] (n-C14:1)  (cytosol)
   Genes: WP_015431569.1

35. 3-oxoacyl-[acyl-carrier-protein] synthase (n-C16:1) (3OAS161), EC 2.3.1.41
   H+ + Malonyl-[acyl-carrier protein] + Cis-tetradec-7-enoyl-[acyl-carrier protein] (n-C14:1) -> 3-oxo-cis-palm-9-eoyl-[acyl-carrier protein] + Acyl carrier protein + CO2  (cytosol)
   Genes: WP_015433333.1 or WP_015433600.1 or WP_015433602.1

36. 3-oxoacyl-[acyl-carrier-protein] reductase (n-C16:1) (3OAR161), EC 1.1.1.100
   3-oxo-cis-palm-9-eoyl-[acyl-carrier protein] + H+ + NADPH -> (R)-3-hydroxy-cis-palm-9-eoyl-[acyl-carrier protein] + NADP+  (cytosol)
   Genes: WP_015431529.1 or WP_015431810.1

37. 3-hydroxyacyl-[acyl-carrier-protein] dehydratase (n-C16:1) (3HAD161), EC 4.2.1.61
   (R)-3-hydroxy-cis-palm-9-eoyl-[acyl-carrier protein] -> H2O + Trans-3-cis-9-palmitoleoyl-[acyl-carrier protein]  (cytosol)
   Genes: WP_015431653.1 or WP_015432870.1

38. Enoyl-[acyl-carrier-protein] reductase (NADH) (n-C16:1) (EAR161x), EC 1.3.1.9
   H+ + NADH + Trans-3-cis-9-palmitoleoyl-[acyl-carrier protein] -> Cis-hexadec-9-enoyl-[acyl-carrier protein] (n-C16:1) + NAD+  (cytosol)
   Genes: WP_015432505.1 or WP_025267502.1

39. 3-oxoacyl-[acyl-carrier-protein] synthase (n-C18:1) (3OAS181), EC 2.3.1.179
   H+ + Cis-hexadec-9-enoyl-[acyl-carrier protein] (n-C16:1) + Malonyl-[acyl-carrier protein] -> 3-oxo-cis-vacc-11-enoyl-[acyl-carrier protein] + Acyl carrier protein + CO2  (cytosol)
   Genes: WP_015433600.1 or WP_015433602.1

40. 3-oxoacyl-[acyl-carrier-protein] reductase (n-C18:1) (3OAR181), EC 1.1.1.100
   3-oxo-cis-vacc-11-enoyl-[acyl-carrier protein] + H+ + NADPH -> (R)-3-hydroxy-cis-vacc-11-enoyl-[acyl-carrier protein] + NADP+  (cytosol)
   Genes: WP_015431529.1 or WP_015431810.1

41. 3-hydroxyacyl-[acyl-carrier-protein] dehydratase (n-C18:1) (3HAD181), EC 4.2.1.61
   (R)-3-hydroxy-cis-vacc-11-enoyl-[acyl-carrier protein] -> H2O + Trans-3-cis-11-vacceoyl-[acyl-carrier protein]  (cytosol)
   Genes: WP_015431653.1 or WP_015432870.1

42. Enoyl-[acyl-carrier-protein] reductase (NADH) (n-C18:1) (EAR181x), EC 1.3.1.9
   H+ + NADH + Trans-3-cis-11-vacceoyl-[acyl-carrier protein] -> NAD+ + Cis-octadec-11-enoyl-[acyl-carrier protein] (n-C18:1)  (cytosol)
   Genes: WP_015432505.1 or WP_025267502.1

43. Enoyl-[acyl-carrier-protein] reductase (NADPH) (n-C18:1) (EAR181y), EC 1.3.1.10
   H+ + NADPH + Trans-3-cis-11-vacceoyl-[acyl-carrier protein] -> NADP+ + Cis-octadec-11-enoyl-[acyl-carrier protein] (n-C18:1)  (cytosol)
   Genes: WP_015432505.1

44. Acyl-[acyl-carrier-protein] synthetase  (n-C16:0) (AACPS3), EC 6.2.1.20
   Acyl carrier protein + ATP + Hexadecanoate (n-C16:0) -> AMP + Palmitoyl-ACP (n-C16:0ACP) + Diphosphate  (cytosol)
   Genes: WP_015431569.1

45. Acyl-[acyl-carrier-protein] synthetase  (n-C16:1) (AACPS4)
   Acyl carrier protein + ATP + Hexadecenoate (n-C16:1) -> AMP + Cis-hexadec-9-enoyl-[acyl-carrier protein] (n-C16:1) + Diphosphate  (cytosol)
   Genes: WP_015431569.1

46. Acyl-[acyl-carrier-protein] synthetase  (n-C18:1) (AACPS5)
   Acyl carrier protein + ATP + Octadecenoate (n-C18:1) -> AMP + Cis-octadec-11-enoyl-[acyl-carrier protein] (n-C18:1) + Diphosphate  (cytosol)
   Genes: WP_015431569.1

47. Acyl-[acyl-carrier-protein] synthetase  (n-C18:0) (AACPS6), EC 6.2.1.20
   Acyl carrier protein + ATP + Octadecanoate (n-C18:0) -> AMP + Octadecanoyl-ACP (n-C18:0ACP) + Diphosphate  (cytosol)
   Genes: WP_015431569.1

48. Acyl-[acyl-carrier-protein] synthetase  (n-C12:0) (AACPS7), EC 6.2.1.
   Acyl carrier protein + ATP + Dodecanoate (n-C12:0) -> AMP + Dodecanoyl-ACP (n-C12:0ACP) + Diphosphate  (cytosol)
   Genes: WP_015431569.1

49. Acyl-[acyl-carrier-protein] synthetase  (n-C10:0) (AACPS8), EC 6.2.1.20
   Acyl carrier protein + ATP + Decanoate (n-C10:0) -> AMP + Decanoyl-ACP (n-C10:0ACP) + Diphosphate  (cytosol)
   Genes: WP_015431569.1

50. Acyl-[acyl-carrier-protein] synthetase  (n-C8:0) (AACPS9), EC 6.2.1.
   Acyl carrier protein + ATP + Octanoate (n-C8:0) -> AMP + Octanoyl-ACP (n-C8:0ACP) + Diphosphate  (cytosol)
   Genes: WP_015431569.1

51. Enoyl-[acyl-carrier-protein] reductase (NADPH) (n-C16:1) (EAR161y), EC 1.3.1.10
   H+ + NADPH + Trans-3-cis-9-palmitoleoyl-[acyl-carrier protein] -> Cis-hexadec-9-enoyl-[acyl-carrier protein] (n-C16:1) + NADP+  (cytosol)
   Genes: WP_015432505.1

52. Enoyl-[acyl-carrier-protein] reductase (NADPH) (n-C16:0) (EAR160y), EC 1.3.1.10
   H+ + NADPH + Trans-Hexadec-2-enoyl-[acyl-carrier protein] -> NADP+ + Palmitoyl-ACP (n-C16:0ACP)  (cytosol)
   Genes: WP_015432505.1

53. Enoyl-[acyl-carrier-protein] reductase (NADPH) (n-C14:0) (EAR140y), EC 2.3.1.86
   H+ + NADPH + Trans-Tetradec-2-enoyl-[acyl-carrier protein] -> Myristoyl-ACP (n-C14:0ACP) + NADP+  (cytosol)
   Genes: WP_015432505.1

54. Enoyl-[acyl-carrier-protein] reductase (NADPH) (n-C12:0) (EAR120y), EC 2.3.1.86
   H+ + NADPH + Trans-Dodec-2-enoyl-[acyl-carrier protein] -> Dodecanoyl-ACP (n-C12:0ACP) + NADP+  (cytosol)
   Genes: WP_015432505.1

55. Enoyl-[acyl-carrier-protein] reductase (NADPH) (n-C10:0) (EAR100y), EC 2.3.1.86
   H+ + NADPH + Trans-Dec-2-enoyl-[acyl-carrier protein] -> Decanoyl-ACP (n-C10:0ACP) + NADP+  (cytosol)
   Genes: WP_015432505.1

56. Trans-2-decenoyl-ACP isomerase (T2DECAI)
   Trans-Dec-2-enoyl-[acyl-carrier protein] <-> Cis-dec-3-enoyl-[acyl-carrier protein] (n-C10:1)  (cytosol)
   Genes: WP_015431653.1

57. 3-oxoacyl-[acyl-carrier-protein] synthase (n-C12:1) (3OAS121), EC 2.3.1.41
   Cis-dec-3-enoyl-[acyl-carrier protein] (n-C10:1) + H+ + Malonyl-[acyl-carrier protein] -> 3-oxo-cis-dodec-5-enoyl-[acyl-carrier protein] + Acyl carrier protein + CO2  (cytosol)
   Genes: WP_015433333.1 or WP_015433600.1 or WP_015433602.1

58. 3-oxoacyl-[acyl-carrier-protein] reductase (n-C12:1) (3OAR121), EC 1.1.1.100
   3-oxo-cis-dodec-5-enoyl-[acyl-carrier protein] + H+ + NADPH -> (R)-3-hydroxy-cis-dodec-5-enoyl-[acyl-carrier protein] + NADP+  (cytosol)
   Genes: WP_015431529.1 or WP_015431810.1

59. 3-hydroxyacyl-[acyl-carrier-protein] dehydratase (n-C12:1) (3HAD121), EC 4.2.1.61
   (R)-3-hydroxy-cis-dodec-5-enoyl-[acyl-carrier protein] -> H2O + Trans-3-cis-5-dodecenoyl-[acyl-carrier protein]  (cytosol)
   Genes: WP_015431653.1 or WP_015432870.1

60. Enoyl-[acyl-carrier-protein] reductase (NADH) (n-C12:1) (EAR121x), EC 1.3.1.9
   H+ + NADH + Trans-3-cis-5-dodecenoyl-[acyl-carrier protein] -> Cis-dodec-5-enoyl-[acyl-carrier protein] (n-C12:1) + NAD+  (cytosol)
   Genes: WP_015432505.1 or WP_025267502.1

61. 3-oxoacyl-[acyl-carrier-protein] synthase (n-C14:1) (3OAS141), EC 2.3.1.41
   Cis-dodec-5-enoyl-[acyl-carrier protein] (n-C12:1) + H+ + Malonyl-[acyl-carrier protein] -> 3-oxo-cis-myristol-7-eoyl-[acyl-carrier protein] + Acyl carrier protein + CO2  (cytosol)
   Genes: WP_015433333.1 or WP_015433600.1 or WP_015433602.1

62. 3-oxoacyl-[acyl-carrier-protein] reductase (n-C14:1) (3OAR141), EC 1.1.1.100
   3-oxo-cis-myristol-7-eoyl-[acyl-carrier protein] + H+ + NADPH -> (R)-3-hydroxy-cis-myristol-7-eoyl-[acyl-carrier protein] + NADP+  (cytosol)
   Genes: WP_015431529.1 or WP_015431810.1

63. 3-hydroxyacyl-[acyl-carrier-protein] dehydratase (n-C14:1) (3HAD141), EC 4.2.1.61
   (R)-3-hydroxy-cis-myristol-7-eoyl-[acyl-carrier protein] -> H2O + Trans-3-cis-7-myristoleoyl-[acyl-carrier protein]  (cytosol)
   Genes: WP_015431653.1 or WP_015432870.1

64. Enoyl-[acyl-carrier-protein] reductase (NADH) (n-C14:1) (EAR141x), EC 1.3.1.9
   H+ + NADH + Trans-3-cis-7-myristoleoyl-[acyl-carrier protein] -> NAD+ + Cis-tetradec-7-enoyl-[acyl-carrier protein] (n-C14:1)  (cytosol)
   Genes: WP_015432505.1 or WP_025267502.1

65. Enoyl-[acyl-carrier-protein] reductase (NADPH) (n-C14:1) (EAR141y), EC 1.3.1.10
   H+ + NADPH + Trans-3-cis-7-myristoleoyl-[acyl-carrier protein] -> NADP+ + Cis-tetradec-7-enoyl-[acyl-carrier protein] (n-C14:1)  (cytosol)
   Genes: WP_015432505.1

66. Enoyl-[acyl-carrier-protein] reductase (NADPH) (n-C12:1) (EAR121y), EC 1.3.1.10
   H+ + NADPH + Trans-3-cis-5-dodecenoyl-[acyl-carrier protein] -> Cis-dodec-5-enoyl-[acyl-carrier protein] (n-C12:1) + NADP+  (cytosol)
   Genes: WP_015432505.1

67. Enoyl-[acyl-carrier-protein] reductase (NADPH) (n-C8:0) (EAR80y), EC 2.3.1.86
   H+ + NADPH + Trans-Oct-2-enoyl-[acyl-carrier protein] -> NADP+ + Octanoyl-ACP (n-C8:0ACP)  (cytosol)
   Genes: WP_015432505.1

68. Enoyl-[acyl-carrier-protein] reductase (NADPH) (n-C6:0) (EAR60y), EC 2.3.1.86
   H+ + NADPH + Trans-Hex-2-enoyl-[acyl-carrier protein] -> Hexanoyl-ACP (n-C6:0ACP) + NADP+  (cytosol)
   Genes: WP_015432505.1

69. Enoyl-[acyl-carrier-protein] reductase (NADPH) (n-C4:0) (EAR40y), EC 2.3.1.86
   But-2-enoyl-[acyl-carrier protein] + H+ + NADPH -> Butyryl-ACP (n-C4:0ACP) + NADP+  (cytosol)
   Genes: WP_015432505.1

70. D-alanine-D-alanine ligase (reversible) (ALAALAr), EC 6.3.2.4
   2 D-Alanine + ATP <-> ADP + D-Alanyl-D-alanine + H+ + Phosphate  (cytosol)
   Genes: WP_015431976.1

71. UDP-N-acetylmuramoyl-L-alanyl-D-glutamyl-meso-2,6-diaminopimeloyl-D-alanyl-D-alanine synthetase (UGMDDS), EC 6.3.2.10
   D-Alanyl-D-alanine + ATP + UDP-N-acetylmuramoyl-L-alanyl-D-gamma-glutamyl-meso-2,6-diaminopimelate -> ADP + H+ + Phosphate + UDP-N-acetylmuramoyl-L-alanyl-D-glutamyl-meso-2,6-diaminopimeloyl-D-alanyl-D-alanine  (cytosol)
   Genes: WP_015431967.1

72. Phospho-N-acetylmuramoyl-pentapeptide-transferase (meso-2,6-diaminopimelate) (PAPPT3), EC 2.7.8.13
   Undecaprenyl phosphate + UDP-N-acetylmuramoyl-L-alanyl-D-glutamyl-meso-2,6-diaminopimeloyl-D-alanyl-D-alanine -> Undecaprenyl-diphospho-N-acetylmuramoyl-L-alanyl-D-glutamyl-meso-2,6-diaminopimeloyl-D-alanyl-D-alanine + UMP  (cytosol)
   Genes: WP_015431968.1

73. UDP-N-acetylglucosamine-N-acetylmuramyl-(pentapeptide)pyrophosphoryl-undecaprenol N-acetylglucosamine transferase (UAGPT3), EC 2.4.1.227
   UDP-N-acetyl-D-glucosamine + Undecaprenyl-diphospho-N-acetylmuramoyl-L-alanyl-D-glutamyl-meso-2,6-diaminopimeloyl-D-alanyl-D-alanine -> H+ + Undecaprenyl-diphospho-N-acetylmuramoyl-(N-acetylglucosamine)-L-ala-D-glu-meso-2,6-diaminopimeloyl-D-ala-D-ala + UDP  (cytosol)
   Genes: WP_015431974.1

74. Fatty-acid-CoA ligase (decanoate transport via vectoral Co-A coupling) (FACOAL100t2pp)
   ATP [cytosol] + CoA [cytosol] + Decanoate (n-C10:0) [periplasm] + H+ [periplasm] -> AMP [cytosol] + Decanoyl-CoA (n-C10:0CoA) [cytosol] + H+ [cytosol] + Diphosphate [cytosol]
   Genes: WP_015432835.1

75. Fatty-acid-CoA thioesterase (decanoate) (FACOAE100), EC 3.1.2.2
   Decanoyl-CoA (n-C10:0CoA) + H2O -> CoA + Decanoate (n-C10:0) + H+  (cytosol)
   Genes: WP_015432751.1

76. Fatty-acid-CoA ligase (dodecanoate transport via vectoral Co-A coupling) (FACOAL120t2pp)
   ATP [cytosol] + CoA [cytosol] + Dodecanoate (n-C12:0) [periplasm] + H+ [periplasm] -> AMP [cytosol] + Dodecanoyl-CoA (n-C12:0CoA) [cytosol] + H+ [cytosol] + Diphosphate [cytosol]
   Genes: WP_015432835.1

77. Fatty-acid-CoA thioesterase (dodecanoate) (FACOAE120), EC 3.1.2.2
   Dodecanoyl-CoA (n-C12:0CoA) + H2O -> CoA + Dodecanoate (n-C12:0) + H+  (cytosol)
   Genes: WP_015432751.1

78. Fatty-acid-CoA ligase (tetradecanoate transport via vectoral Co-A coupling) (FACOAL140t2pp)
   ATP [cytosol] + CoA [cytosol] + H+ [periplasm] + Tetradecanoate (n-C14:0) [periplasm] -> AMP [cytosol] + H+ [cytosol] + Diphosphate [cytosol] + Tetradecanoyl-CoA (n-C14:0CoA) [cytosol]
   Genes: WP_015432835.1

79. Fatty-acid-CoA thioesterase (tetradecanoate) (FACOAE140), EC 3.1.2.2
   H2O + Tetradecanoyl-CoA (n-C14:0CoA) -> CoA + H+ + Tetradecanoate (n-C14:0)  (cytosol)
   Genes: WP_015432751.1 or WP_015432841.1

80. Fatty-acid-CoA ligase (tetradecenoate transport via vectoral Co-A coupling) (FACOAL141t2pp)
   ATP [cytosol] + CoA [cytosol] + H+ [periplasm] + Tetradecenoate (n-C14:1) [periplasm] -> AMP [cytosol] + H+ [cytosol] + Diphosphate [cytosol] + Tetradecenoyl-CoA (n-C14:1CoA) [cytosol]
   Genes: WP_015432835.1

81. Fatty-acid-CoA thioesterase (tetradecenoate) (FACOAE141)
   H2O + Tetradecenoyl-CoA (n-C14:1CoA) -> CoA + H+ + Tetradecenoate (n-C14:1)  (cytosol)
   Genes: WP_015432751.1

82. Fatty-acid-CoA ligase (hexadecanoate transport via vectoral Co-A coupling) (FACOAL160t2pp)
   ATP [cytosol] + CoA [cytosol] + H+ [periplasm] + Hexadecanoate (n-C16:0) [periplasm] -> AMP [cytosol] + H+ [cytosol] + Palmitoyl-CoA (n-C16:0CoA) [cytosol] + Diphosphate [cytosol]
   Genes: WP_015432835.1

83. Fatty-acid-CoA thioesterase (hexadecanoate) (FACOAE160), EC 3.1.2.22
   H2O + Palmitoyl-CoA (n-C16:0CoA) -> CoA + H+ + Hexadecanoate (n-C16:0)  (cytosol)
   Genes: WP_015432751.1 or WP_015432841.1

84. Fatty-acid-CoA ligase (hexadecenoate transport via vectoral Co-A coupling) (FACOAL161t2pp)
   ATP [cytosol] + CoA [cytosol] + H+ [periplasm] + Hexadecenoate (n-C16:1) [periplasm] -> AMP [cytosol] + H+ [cytosol] + Hexadecenoyl-CoA (n-C16:1CoA) [cytosol] + Diphosphate [cytosol]
   Genes: WP_015432835.1

85. Fatty-acid-CoA thioesterase (hexadecenoate) (FACOAE161)
   H2O + Hexadecenoyl-CoA (n-C16:1CoA) -> CoA + H+ + Hexadecenoate (n-C16:1)  (cytosol)
   Genes: WP_015432751.1 or WP_015432841.1

86. Fatty-acid-CoA ligase (octadecanoate transport via vectoral Co-A coupling) (FACOAL180t2pp)
   ATP [cytosol] + CoA [cytosol] + H+ [periplasm] + Octadecanoate (n-C18:0) [periplasm] -> AMP [cytosol] + H+ [cytosol] + Diphosphate [cytosol] + Stearoyl-CoA (n-C18:0CoA) [cytosol]
   Genes: WP_015432835.1

87. Fatty-acid-CoA thioesterase (octadecanoate) (FACOAE180), EC 3.1.2.2
   H2O + Stearoyl-CoA (n-C18:0CoA) -> CoA + H+ + Octadecanoate (n-C18:0)  (cytosol)
   Genes: WP_015432751.1

88. Fatty-acid-CoA ligase (octadecenoate transport via vectoral Co-A coupling) (FACOAL181t2pp)
   ATP [cytosol] + CoA [cytosol] + H+ [periplasm] + Octadecenoate (n-C18:1) [periplasm] -> AMP [cytosol] + H+ [cytosol] + Octadecenoyl-CoA (n-C18:1CoA) [cytosol] + Diphosphate [cytosol]
   Genes: WP_015432835.1

89. Fatty-acid-CoA thioesterase (octadecenoate) (FACOAE181)
   H2O + Octadecenoyl-CoA (n-C18:1CoA) -> CoA + H+ + Octadecenoate (n-C18:1)  (cytosol)
   Genes: WP_015432751.1

90. Fatty-acid-CoA ligase (hexanoate transport via vectoral Co-A coupling) (FACOAL60t2pp)
   ATP [cytosol] + CoA [cytosol] + H+ [periplasm] + Hexanoate (n-C6:0) [periplasm] -> AMP [cytosol] + H+ [cytosol] + Hexanoyl-CoA (n-C6:0CoA) [cytosol] + Diphosphate [cytosol]
   Genes: WP_015432835.1

91. Fatty-acid-CoA thioesterase (hexanoate) (FACOAE60)
   H2O + Hexanoyl-CoA (n-C6:0CoA) -> CoA + H+ + Hexanoate (n-C6:0)  (cytosol)
   Genes: WP_015432751.1

92. Fatty-acid-CoA ligase (octanoate transport via vectoral Co-A coupling) (FACOAL80t2pp)
   ATP [cytosol] + CoA [cytosol] + H+ [periplasm] + Octanoate (n-C8:0) [periplasm] -> AMP [cytosol] + H+ [cytosol] + Octanoyl-CoA (n-C8:0CoA) [cytosol] + Diphosphate [cytosol]
   Genes: WP_015432835.1

93. Fatty-acid-CoA thioesterase (octanoate) (FACOAE80)
   H2O + Octanoyl-CoA (n-C8:0CoA) -> CoA + H+ + Octanoate (n-C8:0)  (cytosol)
   Genes: WP_015432751.1

94. Glucosamine-1-phosphate N-acetyltransferase (G1PACT), EC 2.3.1.157
   Acetyl-CoA + D-Glucosamine 1-phosphate -> N-Acetyl-D-glucosamine 1-phosphate + CoA + H+  (cytosol)
   Genes: WP_025267024.1

95. UDP-N-acetylglucosamine diphosphorylase (UAGDP), EC 2.7.7.23
   N-Acetyl-D-glucosamine 1-phosphate + H+ + UTP -> Diphosphate + UDP-N-acetyl-D-glucosamine  (cytosol)
   Genes: WP_025267024.1

96. UDP-N-acetylglucosamine:undecaprenylphosphate N-acetylglucosamine -1-phosphate transferase (ACGAMT)
   UDP-N-acetyl-D-glucosamine + Undecaprenyl phosphate -> UMP + Undecaprenyl diphospho N-acetyl-glucosamine  (cytosol)
   Genes: WP_025266722.1

97. UDP-N-acetyl-D-mannosaminuronic acid transferase (ACMAMUT), EC 2.4.1.180
   UDP-N-acetyl-D-mannosaminouronate + Undecaprenyl diphospho N-acetyl-glucosamine -> H+ + UDP + Undecaprenyl-diphospho-N-acetylglucosamine-N-acetylmannosaminuronate  (cytosol)
   Genes: WP_015431780.1

98. DTDP-N-4-acetamido-4,6-dideoxy-D-galactose transferase (AADDGT), EC 2.4.1.325
   DTDP-4-acetamido-4,6-dideoxy-D-galactose + Undecaprenyl-diphospho-N-acetylglucosamine-N-acetylmannosaminuronate -> DTDP + H+ + Undecaprenyl-diphospho N-acetylglucosamine-N-acetylmannosaminuronate-N-acetamido-4,6-dideoxy-D-galactose  (cytosol)
   Genes: WP_015431777.1 or WP_015431779.1

99. UDP-N-acetylglucosamine 2-epimerase (UAG2E), EC 5.1.3.14
   UDP-N-acetyl-D-glucosamine <-> UDP-N-acetyl-D-mannosamine  (cytosol)
   Genes: WP_081601348.1

100. UDP-N-acetyl-D-mannosamine oxidoreductase (UACMAMO), EC 1.1.1.336
   H2O + 2 NAD+ + UDP-N-acetyl-D-mannosamine -> 3 H+ + 2 NADH + UDP-N-acetyl-D-mannosaminouronate  (cytosol)
   Genes: WP_015433407.1

101. UDP-N-acetylglucosamine 1-carboxyvinyltransferase (UAGCVT), EC 2.5.1.7
   Phosphoenolpyruvate + UDP-N-acetyl-D-glucosamine -> Phosphate + UDP-N-acetyl-3-O-(1-carboxyvinyl)-D-glucosamine  (cytosol)
   Genes: WP_015433089.1

102. UDP-N-acetylenolpyruvoylglucosamine reductase (UAPGR), EC 1.3.1.98
   H+ + NADPH + UDP-N-acetyl-3-O-(1-carboxyvinyl)-D-glucosamine -> NADP+ + UDP-N-acetylmuramate  (cytosol)
   Genes: WP_038445820.1

103. UDP-N-acetylmuramoyl-L-alanine synthetase (UAMAS), EC 6.3.2.8
   L-Alanine + ATP + UDP-N-acetylmuramate -> ADP + H+ + Phosphate + UDP-N-acetylmuramoyl-L-alanine  (cytosol)
   Genes: WP_015431975.1

104. UDP-N-acetylmuramoyl-L-alanyl-D-glutamate synthetase (UAMAGS), EC 6.3.2.9
   ATP + D-Glutamate + UDP-N-acetylmuramoyl-L-alanine -> ADP + H+ + Phosphate + UDP-N-acetylmuramoyl-L-alanyl-D-glutamate  (cytosol)
   Genes: WP_015431972.1

105. UDP-N-acetylmuramoyl-L-alanyl-D-glutamyl-meso-2,6-diaminopimelate synthetase (UAAGDS), EC 6.3.2.13
   Meso-2,6-Diaminoheptanedioate + ATP + UDP-N-acetylmuramoyl-L-alanyl-D-glutamate -> ADP + H+ + Phosphate + UDP-N-acetylmuramoyl-L-alanyl-D-gamma-glutamyl-meso-2,6-diaminopimelate  (cytosol)
   Genes: WP_015431966.1

106. Glucose-1-phosphate thymidylyltransferase (G1PTT), EC 2.7.7.24
   DTTP + D-Glucose 1-phosphate + H+ -> DTDPglucose + Diphosphate  (cytosol)
   Genes: WP_015433340.1 or WP_015433343.1

107. DTDPglucose 4,6-dehydratase (TDPGDH), EC 4.2.1.46
   DTDPglucose -> DTDP-4-dehydro-6-deoxy-D-glucose + H2O  (cytosol)
   Genes: WP_015433339.1 or WP_025266745.1

108. DTDP-4-amino-4,6-dideoxy-D-glucose transaminase (TDPAGTA), EC 2.6.1.59
   DTDP-4-dehydro-6-deoxy-D-glucose + L-Glutamate -> 2-Oxoglutarate + DTDP-4-amino-4,6-dideoxy-D-galactose  (cytosol)
   Genes: WP_015431776.1

109. DTDP-4-amino-4,6-dideoxy-D-glucose acetyltransferase (TDPADGAT), EC 2.3.1.210
   Acetyl-CoA + DTDP-4-amino-4,6-dideoxy-D-galactose -> CoA + DTDP-4-acetamido-4,6-dideoxy-D-galactose + H+  (cytosol)
   Genes: WP_015433408.1

110. DTDP-4-dehydrorhamnose 3,5-epimerase (TDPDRE), EC 5.1.3.13
   DTDP-4-dehydro-6-deoxy-D-glucose -> DTDP-4-dehydro-6-deoxy-L-mannose  (cytosol)
   Genes: WP_015433341.1

111. DTDP-4-dehydrorhamnose reductase (TDPDRR), EC 1.1.1.133
   DTDP-4-dehydro-6-deoxy-L-mannose + H+ + NADPH -> DTDP-L-rhamnose + NADP+  (cytosol)
   Genes: WP_015433342.1

112. UTP-glucose-1-phosphate uridylyltransferase (irreversible) (GALUi), EC 2.7.7.9
   D-Glucose 1-phosphate + H+ + UTP -> Diphosphate + UDPglucose  (cytosol)
   Genes: WP_015432546.1

113. Glutamine-fructose-6-phosphate transaminase (GF6PTA), EC 2.6.1.16
   D-Fructose 6-phosphate + L-Glutamine -> D-Glucosamine 6-phosphate + L-Glutamate  (cytosol)
   Genes: WP_015432374.1 or WP_015433374.1

114. Phosphoglucosamine mutase (PGAMT), EC 5.4.2.10
   D-Glucosamine 1-phosphate <-> D-Glucosamine 6-phosphate  (cytosol)
   Genes: WP_015431804.1

115. Glutamate racemase (GLUR), EC 5.1.1.3
   D-Glutamate <-> L-Glutamate  (cytosol)
   Genes: WP_015433551.1

116. Myo-inositol 1-phosphatase (MI1PP), EC 3.1.3.25
   H2O + 1D-myo-Inositol 1-phosphate -> Myo-Inositol + Phosphate  (cytosol)
   Genes: WP_015432133.1

117. Phosphlipase A (phosphatidylethanolamine) (PLIPA2)
   H2O + 0.02 Phosphatidylethanolamine (ecoli) -> H+ + 0.36 Hexadecanoate (n-C16:0) + 0.07 Hexadecenoate (n-C16:1) + 0.5 Octadecenoate (n-C18:1) + 0.02 Tetradecanoate (n-C14:0) + 0.05 Tetradecenoate (n-C14:1) + 0.02 Acyl-glycerophosphoethanolamine (E.coli)  (cytosol)

118. Lysophospholipase L (acyl-glycerophosphoethanolamine) (LPLIPA2)
   H2O + 0.02 Acyl-glycerophosphoethanolamine (E.coli) -> Sn-Glycero-3-phosphoethanolamine + H+ + 0.36 Hexadecanoate (n-C16:0) + 0.07 Hexadecenoate (n-C16:1) + 0.5 Octadecenoate (n-C18:1) + 0.02 Tetradecanoate (n-C14:0) + 0.05 Tetradecenoate (n-C14:1)  (cytosol)

119. Undecaprenyl-diphosphatase (UDCPDP)
   H2O + Undecaprenyl diphosphate -> H+ + Phosphate + Undecaprenyl phosphate  (cytosol)
   Genes: WP_025266928.1

120. Undecaprenyl-diphosphatase (periplasm) (UDCPDPpp)
   H2O + Undecaprenyl diphosphate -> H+ + Phosphate + Undecaprenyl phosphate  (periplasm)
   Genes: WP_025266928.1

Genes: WP_015431653.1, WP_015432870.1, WP_015431529.1, WP_015431810.1, WP_015433333.1, WP_015433600.1, WP_015433602.1, WP_015431569.1, WP_015431777.1, WP_015431779.1, WP_025266722.1, WP_015431780.1, WP_015431976.1, WP_015432505.1, WP_025267502.1, WP_015432751.1, WP_015432841.1, WP_015432835.1, WP_025267024.1, WP_015433340.1, WP_015433343.1, WP_015432546.1, WP_015432374.1, WP_015433374.1, WP_015433551.1, WP_015432133.1, WP_015431968.1, WP_015431804.1, WP_015433408.1, WP_015431776.1, WP_015433341.1, WP_015433342.1, WP_015433339.1, WP_025266745.1, WP_015431966.1, WP_015433407.1, WP_081601348.1, WP_015433089.1, WP_015431974.1, WP_015431972.1, WP_015431975.1, WP_038445820.1, WP_025266928.1, WP_015431967.1